Phytohormone action > cytokinin > transport > cytokinin transporter (ABCG14)
Avicennia marina, MapMan bin assignment (PLAZA 5.0)

Identifier: 11.4.4.1
Parent bin: Phytohormone action > cytokinin > transport

Genes assigned to this bin (4):
- MSTRG.11864
- MSTRG.1759
- MSTRG.25742
- MSTRG.7698
